Alanine, aspartate and glutamate metabolism in Pandoraea pulmonicola
Subsystem of 93221.13 (emmamglass/ProbioticsAndWomensHealth), a genome-scale metabolic model of Pandoraea pulmonicola. It holds 25 reactions and 45 genes.
The model file names no subsystems; reactions are grouped by the subsystem or pathway that their identifiers have in BiGG, VMH, KEGG or MetaCyc, so a group may be only a fragment of its pathway.
Identifiers like ppul:RO07_07645 are KEGG genes, often of other species, which seem to stand in for this genome's matching genes.

- 1-Pyrroline-5-carboxylate + 2 H2O + NADP <-> NADPH + L-Glutamate + H+ in the cytosol. (S)-1-Pyrroline-5-Carboxylate:Nadp+ Oxidoreductase (EC 1.5.1.12), encoded by ppul:RO07_07645.
- NADP + 2 L-Glutamate <-> L-Glutamine + NADPH + 2-Oxoglutarate + H+ in the cytosol. GOGAT (EC 1.4.1.13), encoded by ppul:RO07_06645 or cex:CSE_04160 or ppul:RO07_06640.
- H2O + NADP + L-Glutamate <-> NADPH + NH3 + 2-Oxoglutarate + H+ in the cytosol. Glutamate Dehydrogenase 2 (EC 1.4.1.3, 1.4.1.4), encoded by ppul:RO07_06645 or ppul:RO07_08640 or cex:CSE_04160 or ppul:RO07_12675 or ppul:RO07_06640.
- 2-Oxoglutarate + L-Aspartate <-> L-Glutamate + Oxaloacetate in the cytosol. 2-oxoglutarate-glutamate aminotransferase (EC 2.6.1.1), encoded by ppul:RO07_15750 or halu:HUG12_01285.
- D-fructose-6-phosphate + L-Glutamine <-> D-Glucosamine phosphate + L-Glutamate in the cytosol. Glucosamine--Fructose-6-Phosphate Aminotransferase (Isomerizing) (EC 2.6.1.16), encoded by red:roselon_00100 or ppul:RO07_09955 or ppul:RO07_16920.
- 2-Oxoglutarate + L-Alanine <-> Pyruvate + L-Glutamate in the cytosol. ALT (EC 2.6.1.2), encoded by lhk:LHK_02491 or ppul:RO07_19580.
- L-Alanine + Glyoxalate <-> Pyruvate + Glycine in the cytosol. Alanine--Glyoxylate Aminotransferase (EC 2.6.1.44), encoded by melm:C7H73_00375 or ppul:RO07_01270.
- H2O + NAD + L-Alanine <-> NADH + NH3 + Pyruvate + H+ in the cytosol. L-Alanine:NAD+ oxidoreductase (deaminating) (EC 1.4.1.1), encoded by ppul:RO07_17285.
- ATP + NH3 + L-Glutamate -> ADP + Phosphate + L-Glutamine + H+ in the cytosol. Glutamate-Ammonia Ligase (EC 6.3.1.2), encoded by ppul:RO07_19110 or ppul:RO07_09355.
- H2O + L-Glutamine -> NH3 + L-Glutamate in the cytosol. GLUN (EC 3.5.1.2, 3.5.1.38, 6.3.5.4), encoded by ppul:RO07_00150 or haxi:HAALTHF_04080n or hht:F506_08165 or ppul:RO07_00160.
- 2-Oxoglutarate + GABA <-> L-Glutamate + 4-Oxobutanoate in the cytosol. Gaba Transaminase (EC 2.6.1.19), encoded by ahg:AHOG_10975.
- 2 H2O + NAD + 1-Pyrroline-5-carboxylate <-> NADH + L-Glutamate + H+ in the cytosol. 1-Pyrroline-5-Carboxylate Dehydrogenase (EC 1.5.1.12), encoded by ppul:RO07_07645.
- H2O + NAD + L-Glutamate <-> NADH + NH3 + 2-Oxoglutarate + H+ in the cytosol. L-Glutamate:NAD+ oxidoreductase (deaminating) (EC 1.4.1.2, 1.4.1.3, 1.4.1.4), encoded by ppul:RO07_12675 or ppul:RO07_00400.
- 2-Oxoglutaramate + H2O <-> NH3 + 2-Oxoglutarate in the cytosol. 2-Oxoglutaramate amidohydrolase (EC 3.5.1.-, 3.5.1.111, 3.5.1.3), encoded by hgn:E6W36_08880.
- 4-Oxobutanoate + H2O + NADP <-> NADPH + Succinate + 2 H+ in the cytosol. Succinate-Semialdehyde Dehydrogenase (Nad(P)+) (EC 1.2.1.16, 1.2.1.79), encoded by ppul:RO07_01290 or ppul:RO07_14575 or ppul:RO07_03925.
- H2O + NAD + 4-Oxobutanoate <-> NADH + Succinate + 2 H+ in the cytosol. Succinate-semialdehyde dehydrogenase (EC 1.2.1.16, 1.2.1.24), encoded by ppul:RO07_01290 or ppul:RO07_14575 or ppul:RO07_03925.
- H2O + ATP + L-Aspartate + L-Glutamine -> PPi + AMP + L-Glutamate + 2 H+ + L-Asparagine in the cytosol. AS (EC 6.3.5.4), encoded by ppul:RO07_07405.
- L-Asparagine + H2O -> NH3 + L-Aspartate in the cytosol. ASNN (EC 3.5.1.1, 3.5.1.38), encoded by ppul:RO07_24435 or oan:Oant_0630 or ppul:RO07_19465 or hhg:XM38_048000 or hht:F506_08165 or ppul:RO07_21390 or slau:SLA_1544.
- Citrulline + ATP + L-Aspartate -> L-Argininosuccinate + PPi + AMP + 2 H+ in the cytosol. ARGSS (EC 6.3.4.5), encoded by ppul:RO07_10155.
- L-Argininosuccinate <-> L-Arginine + Fumarate in the cytosol. 2-(Nomega-L-arginino)succinate arginine-lyase (fumarate-forming) (EC 4.3.2.1), encoded by ppul:RO07_12435 or cbol:CGC65_22565 or rsq:Rsph17025_3642 or ppul:RO07_15360.
- L-Aspartate <-> NH3 + Fumarate in the cytosol. L-Aspartate ammonia-lyase (EC 3.5.1.38, 4.3.1.1), encoded by ppul:RO07_15540 or nev:NTE_00759.
- L-Aspartate <-> D-Aspartate in the cytosol. Aspartate Racemase (EC 5.1.1.13), encoded by ppul:RO07_00430.
- H2O + O2 + L-Aspartate -> NH3 + H2O2 + Oxaloacetate in the cytosol. L-ASPARTATE-OXIDASE-RXN (EC 1.4.3.16, 1.4.3.2), encoded by ppul:RO07_03085.
- 2-Oxosuccinamate + H2O <-> NH3 + Oxaloacetate in the cytosol. 2-Oxosuccinamate amidohydrolase (EC 3.5.1.-, 3.5.1.3), encoded by hgn:E6W36_08880.
- L-Aspartate + H+ -> CO2 + L-Alanine in the cytosol. L-Aspartate 4-Carboxy-Lyase (L-Alanine-Forming) (EC 4.1.1.12), encoded by ppul:RO07_16525.